One subsystem of EMBL GEMs Acinetobacter gerneri DSM 14967 CIP 107464, a genome-scale metabolic model of Acinetobacter gerneri DSM 14967 CIP 107464: 6 reactions and 5 genes.
The model file names no subsystems; reactions are grouped by the subsystem or pathway that their identifiers have in BiGG, VMH, KEGG or MetaCyc, so a group may be only a fragment of its pathway.

reaction | equation | compartment | EC | gene rule | PMID
Glucose 6 phosphate isomerase | D-Glucose 6-phosphate <-> Beta D glucose 6 phosphate | cytosol | 5.3.1.9 | pgi | -
Ribose-5-phosphate isomerase | Alpha-D-Ribose 5-phosphate <-> D-Ribulose 5-phosphate | cytosol | 5.3.1.6 | rpiA | -
Ribulose 5-phosphate 3-epimerase | D-Ribulose 5-phosphate <-> D-Xylulose 5-phosphate | cytosol | 5.1.3.1 | rpe | -
Transketolase | Alpha-D-Ribose 5-phosphate + D-Xylulose 5-phosphate <-> Glyceraldehyde 3-phosphate + Sedoheptulose 7-phosphate | cytosol | 2.2.1.1 | tkt | -
Transaldolase | Glyceraldehyde 3-phosphate + Sedoheptulose 7-phosphate <-> D-Erythrose 4-phosphate + D-Fructose 6-phosphate | cytosol | 2.2.1.2 | tal | -
Transketolase | D-Erythrose 4-phosphate + D-Xylulose 5-phosphate <-> D-Fructose 6-phosphate + Glyceraldehyde 3-phosphate | cytosol | 2.2.1.1 | tkt | -

Genes: pgi, rpe, rpiA, tal, tkt

Subsystem: Pentose phosphate pathway